Clusters of the STRING functional association network
Organism: Pan troglodytes

Stereocilium tip, and I-BAR domain containing protein IRSp53/IRTKS/Pinkbar: MYO3A, EPS8, MYO15A, TWF2, MYO3B, BAIAP2L1, BAIAP2, ESPNL, WHRN, EPS8L2, ESPN, ENSPTRP00000091788
Stereocilium tip, and Twinfilin: MYO3A, MYO15A, TWF2, ESPNL, WHRN, EPS8L2
PDZ domain-containing protein GIPC1/2/3, and ZU5 domain: GIPC3, GIPC1, SH3BP4, GIPC2, MYO6, RGS19
Mixed, incl. Stereocilium base, and TACC family: TACC2, PTOR1E2, ZNF780B, PJVK, TAS2R20, TRIOBP
Mixed, incl. Dimethylargininase activity, and C-terminus of AA_permease: CLIC4, SLC15A4, PRRC2A, ZBTB12, EPB41L2, PPIL4, HRH3, HIVEP2, CLIC2, SLC7A4, NETO2, DDAH2, ENSPTRP00000062929, SLC7A4-2, CLIC2-2, ENSPTRP00000076491, SLC12A5, DDAH1
Mixed, incl. C-terminus of AA_permease, and Histidine transport: SLC15A4, PRRC2A, ZBTB12, PPIL4, SLC7A4, ENSPTRP00000062929, SLC7A4-2, DDAH1
Mixed, incl. Intracellular chloride channel, and Histamine receptors: CLIC4, HRH3, HIVEP2, CLIC2, CLIC2-2, ENSPTRP00000076491
Mixed, incl. Interaction between L1 and Ankyrins, and L-methionine salvage from methylthioadenosine: SPTA1, ANK3, APIP, CNTN5, EPB42, GLDN, TMOD3, SLC4A1, EPB41L3, SERPINB10, MRI1, ANKRD60, TIAM1, CHL1, ADD1, ENOPH1, ENSPTRP00000028285, GYPA, RHAG, AQP3, RBM18, GYPC, TMOD1, EPB41, DMTN, SPTBN2, ANK1, ANK2, ADD3, ADI1, SPTB, CNTNAP1, LOC456645, NCAM1, SPTAN1, NRCAM, NCAM2, SLC4A9, SPTBN1, ATAD1, CNTN6, SPTBN4, PRNP, CNTN1, SPTBN5, ADD2, CNTNAP4, CK820_G0029270, L1CAM, SLC1A6, CNTN2, GYPB, NFASC, ERMAP, TMOD2, ST8SIA4, CARMIL2, ENSPTRP00000093934
Mixed, incl. Interaction between L1 and Ankyrins, and Sialic acid: SPTA1, ANK3, CNTN5, EPB42, GLDN, SLC4A1, EPB41L3, SERPINB10, ANKRD60, TIAM1, CHL1, ENSPTRP00000028285, GYPA, RHAG, AQP3, GYPC, EPB41, SPTBN2, ANK1, ANK2, SPTB, CNTNAP1, LOC456645, NCAM1, SPTAN1, NRCAM, NCAM2, SLC4A9, SPTBN1, ATAD1, CNTN6, SPTBN4, PRNP, CNTN1, SPTBN5, CNTNAP4, CK820_G0029270, L1CAM, SLC1A6, CNTN2, GYPB, NFASC, ERMAP, ST8SIA4
Mixed, incl. Interaction between L1 and Ankyrins, and Protein localization to juxtaparanode region of axon: SPTA1, ANK3, CNTN5, GLDN, EPB41L3, ANKRD60, TIAM1, CHL1, EPB41, SPTBN2, ANK1, ANK2, SPTB, CNTNAP1, NCAM1, SPTAN1, NRCAM, NCAM2, SPTBN1, CNTN6, SPTBN4, PRNP, CNTN1, SPTBN5, CNTNAP4, CK820_G0029270, L1CAM, SLC1A6, CNTN2, NFASC, ST8SIA4
Mixed, incl. Spectrin, and Ankyrin, UPA domain: SPTA1, ANK3, EPB41L3, ANKRD60, TIAM1, EPB41, SPTBN2, ANK1, ANK2, SPTB, SPTAN1, NRCAM, SPTBN1, SPTBN4, SPTBN5, CK820_G0029270, SLC1A6, NFASC
Spectrin-associated cytoskeleton, and Bravo-like intracellular region: SPTA1, ANK3, EPB41L3, TIAM1, EPB41, ANK1, ANK2, SPTB, SPTAN1, NRCAM, SPTBN1, SPTBN4, NFASC
Ankyrin, UPA domain, and Bravo-like intracellular region: ANK3, ANK1, NRCAM, SPTBN4, NFASC
Spectrin, and SAB domain: SPTA1, EPB41L3, EPB41, SPTB, SPTAN1, SPTBN1
Mixed, incl. Neural cell adhesion, and Bravo-like intracellular region: CNTN5, CHL1, NCAM1, NCAM2, CNTN6, PRNP, CNTNAP4, L1CAM, CNTN2, ST8SIA4
Neural cell adhesion, and Amyloid: NCAM1, NCAM2, PRNP, L1CAM, CNTN2
Mixed, incl. Sialic acid, and Ammonium Transporter Family: EPB42, SLC4A1, ENSPTRP00000028285, GYPA, RHAG, GYPC, LOC456645, SLC4A9, ATAD1, GYPB
Ammonium Transporter Family, and Glycophorin, conserved site: EPB42, SLC4A1, RHAG, LOC456645, GYPB
Mixed, incl. L-methionine salvage from methylthioadenosine, and Class II Aldolase and Adducin N-terminal domain: APIP, TMOD3, MRI1, ADD1, ENOPH1, RBM18, TMOD1, DMTN, ADD3, ADI1, ADD2, TMOD2, CARMIL2, ENSPTRP00000093934
Class II Aldolase and Adducin N-terminal domain, and Protein secretion by platelet: ADD1, TMOD1, DMTN, ADD3, ADD2
L-methionine salvage from S-adenosylmethionine: APIP, MRI1, ENOPH1, ADI1, ENSPTRP00000093934
Mixed, incl. N-acetylgalactosamine 4-O-sulfotransferase activity, and alpha-2C adrenergic receptor binding: B4GALNT4, CHST9, ZBTB7C, CHST8, CLIP3, MALRD1, APLP1
Mixed, incl. This set of domains is found in various eukaryotic proteins. Function is unknown., and Villin/Gelsolin: SVIL, CORO1B, ZBTB16, SLC38A4, LMBR1L, AVIL, CORO1C, CIB1, FBXL8, CORO6, FKBP10, RNF213, FBLN7, KLHL18, PTPRG, SPICE1, RHOBTB3, SPRY4, SCIN, GPR37, AGBL3, HTR5A, DMRT3, THOP1, MEGF11, ZC3H12C, CORO7, CHD6, LOXHD1, SVOPL, HTR5A-2, ZFP90, LOC104005158, COL26A1, SVOPL-2, CNTN3, SCIN-2, ENSPTRP00000092498
Mixed, incl. Adenylate cyclase-inhibiting serotonin receptor signaling pathway, and Prosaposin receptor activity: ZBTB16, LMBR1L, CIB1, FKBP10, FBLN7, PTPRG, SPICE1, SPRY4, GPR37, HTR5A, DMRT3, THOP1, MEGF11, CHD6, HTR5A-2, LOC104005158, CNTN3
Mixed, incl. Adenylate cyclase-inhibiting serotonin receptor signaling pathway, and Prosaposin receptor activity: ZBTB16, LMBR1L, CIB1, FKBP10, SPICE1, SPRY4, GPR37, HTR5A, THOP1, CHD6, HTR5A-2, LOC104005158
Mixed, incl. Prosaposin receptor activity, and Neurolysin/Thimet oligopeptidase, N-terminal: CIB1, SPICE1, GPR37, THOP1, CHD6
Mixed, incl. Receptor-type tyrosine-protein phosphatase, carbonic anhydrase domain, and DMRTA motif: FBLN7, PTPRG, DMRT3, MEGF11, CNTN3
Mixed, incl. This set of domains is found in various eukaryotic proteins. Function is unknown., and Villin/Gelsolin: SVIL, CORO1B, SLC38A4, CORO1C, CORO6, RHOBTB3, SCIN, AGBL3, ZC3H12C, CORO7, SVOPL, ZFP90, COL26A1, SVOPL-2, SCIN-2
Mixed, incl. Villin/Gelsolin, and EMI domain: RHOBTB3, SCIN, ZFP90, COL26A1, SVOPL-2
This set of domains is found in various eukaryotic proteins. Function is unknown., and Villin/Gelsolin: SVIL, CORO1B, CORO1C, CORO6, SCIN-2
Mixed, incl. Exocyst, and Rab-binding domain FIP-RBD: EXOC8, RAB3IP, TBC1D4, TNFAIP2, FAM189A1, EXOC3L1, SLC2A4, MYO5B, RAB8A, EXOC3L2, TBC1D1, EXOC3, EXOC2, EXOC4, RAB11FIP1, RAB14, RAB25, EXOC1, RAB11FIP3, EXOC3L4, RAB8B, EXOC7, GAREM1, ENSPTRP00000066718, RAB11B, EXOC1L, RAB11FIP2, RAB11FIP4, LNPEP, EXOC5, LOC100612351, RAB11A, EXOC6, ENSPTRP00000085241, RAB3IL1, RAB11FIP5, EXOC6B, RAB10, RAB44
Exocyst, and Rab-binding domain FIP-RBD: EXOC8, RAB3IP, TNFAIP2, EXOC3L1, MYO5B, RAB8A, EXOC3L2, EXOC3, EXOC2, EXOC4, RAB11FIP1, RAB25, EXOC1, RAB11FIP3, EXOC3L4, RAB8B, EXOC7, GAREM1, ENSPTRP00000066718, RAB11B, EXOC1L, RAB11FIP2, RAB11FIP4, EXOC5, LOC100612351, RAB11A, EXOC6, ENSPTRP00000085241, RAB3IL1, RAB11FIP5, EXOC6B
Mixed, incl. Ras GTPase GNL1-like, and Reticulophagy receptor 1/3: CCDC116, RETREG1, DNAJC21, GNL1, ENSPTRP00000085701
Exocyst, and Golgi to plasma membrane transport vesicle: EXOC8, RAB3IP, TNFAIP2, EXOC3L1, RAB8A, EXOC3L2, EXOC3, EXOC2, EXOC4, EXOC1, RAB11FIP3, EXOC3L4, RAB8B, EXOC7, ENSPTRP00000066718, EXOC1L, EXOC5, EXOC6, ENSPTRP00000085241, RAB3IL1, EXOC6B
Exocyst: EXOC8, TNFAIP2, EXOC3L1, EXOC3L2, EXOC3, EXOC2, EXOC4, EXOC1, EXOC3L4, EXOC7, ENSPTRP00000066718, EXOC1L, EXOC5, EXOC6, EXOC6B
Vesicle tethering involved in exocytosis: EXOC8, EXOC3, EXOC2, EXOC4, EXOC1, EXOC7, ENSPTRP00000066718, EXOC5, EXOC6, EXOC6B
Vesicle tethering involved in exocytosis: EXOC3, EXOC2, EXOC4, EXOC7, EXOC6
Golgi to plasma membrane transport vesicle, and Golgi vesicle fusion to target membrane: RAB3IP, RAB8A, RAB11FIP3, RAB8B, ENSPTRP00000085241, RAB3IL1
Rab11-family interacting protein class I, and Regulation of multivesicular body size: RAB11FIP1, RAB11B, RAB11FIP2, RAB11A, RAB11FIP5
Mixed, incl. Domain of unknown function DUF3350, and Early endosome lumen: TBC1D4, SLC2A4, TBC1D1, RAB14, LNPEP, RAB10
